Phosphatidylethanolamine biosynthesis in Gallionella capsiferriformans ES-2

Class: Phospholipid metabolism. Proteins placed by automatic annotation (unreviewed entries).

Sub-pathway: phosphatidylethanolamine from CDP-diacylglycerol
Step 2 of 2: phosphatidylserine decarboxylase (EC 4.1.1.65). Genes: psd (Galf_1815, D9SH28)
  a 1,2-diacyl-sn-glycero-3-phospho-L-serine + H(+) = a 1,2-diacyl-sn-glycero-3-phosphoethanolamine + CO2 [RHEA:20828]
